Pinene, camphor and geraniol degradation - Cystobacter fuscus
KEGG pathway cfus00907
Organism: Cystobacter fuscus (Prokaryotes > Bacteria > Myxococcota > Cystobacter)
Projected from a reference pathway through KEGG orthologs, so not all of it need apply to this organism.
Class: Metabolism > Metabolism of terpenoids and polyketides

## Reactions
3-Hydroxy-3-(4-methylpent-3-en-1-yl)glutaryl-CoA => 7-Methyl-3-oxo-6-octenoyl-CoA. 3-Hydroxy-3-(4-methylpent-3-en-1-yl)glutaryl-CoA <=> 7-Methyl-3-oxo-6-octenoyl-CoA + Acetate (R08090, EC 4.1.3.4). Catalysed by hydroxymethylglutaryl-CoA lyase: CYFUS_005133.
7-Methyl-3-oxo-6-octenoyl-CoA => 5-Methylhex-4-enoyl-CoA. 7-Methyl-3-oxo-6-octenoyl-CoA + CoA <=> 5-Methylhex-4-enoyl-CoA + Acetyl-CoA (R08091, EC 2.3.1.16). Catalysed by acetyl-CoA acyltransferase: CYFUS_006963, CYFUS_007161.
(2E)-5-Methylhexa-2,4-dienoyl-CoA => 3-Hydroxy-5-methylhex-4-enoyl-CoA. (2E)-5-Methylhexa-2,4-dienoyl-CoA + H2O <=> 3-Hydroxy-5-methylhex-4-enoyl-CoA (R08093, EC 4.2.1.17). Catalysed by 3-hydroxyacyl-CoA dehydrogenase / enoyl-CoA hydratase / 3-hydroxybutyryl-CoA epimerase: CYFUS_007160.
3-Hydroxy-5-methylhex-4-enoyl-CoA => 5-Methyl-3-oxo-4-hexenoyl-CoA. 3-Hydroxy-5-methylhex-4-enoyl-CoA + NAD+ <=> 5-Methyl-3-oxo-4-hexenoyl-CoA + NADH + H+ (R08094, EC 1.1.1.35). Catalysed by 3-hydroxyacyl-CoA dehydrogenase / enoyl-CoA hydratase / 3-hydroxybutyryl-CoA epimerase: CYFUS_007160.
5-Methyl-3-oxo-4-hexenoyl-CoA => 3-Methylcrotonyl-CoA. 5-Methyl-3-oxo-4-hexenoyl-CoA + CoA <=> 3-Methylcrotonyl-CoA + Acetyl-CoA (R08095, EC 2.3.1.16). Catalysed by acetyl-CoA acyltransferase: CYFUS_006963, CYFUS_007161.
cis-2-Methyl-5-isopropylhexa-2,5-dienoyl-CoA => 3-Hydroxy-2,6-dimethyl-5-methylene-heptanoyl-CoA. cis-2-Methyl-5-isopropylhexa-2,5-dienoyl-CoA + H2O <=> 3-Hydroxy-2,6-dimethyl-5-methylene-heptanoyl-CoA (R06411, EC 4.2.1.17). Catalysed by 3-hydroxyacyl-CoA dehydrogenase / enoyl-CoA hydratase / 3-hydroxybutyryl-CoA epimerase: CYFUS_007160.
trans-2-Methyl-5-isopropylhexa-2,5-dienoyl-CoA => 3-Hydroxy-2,6-dimethyl-5-methylene-heptanoyl-CoA. trans-2-Methyl-5-isopropylhexa-2,5-dienoyl-CoA + H2O <=> 3-Hydroxy-2,6-dimethyl-5-methylene-heptanoyl-CoA (R06412, EC 4.2.1.17). Catalysed by 3-hydroxyacyl-CoA dehydrogenase / enoyl-CoA hydratase / 3-hydroxybutyryl-CoA epimerase: CYFUS_007160.
Links (R)-(+)-Citronellal and Citronellate. (R)-(+)-Citronellal + NAD+ + H2O <=> Citronellate + NADH + H+ (R08087, EC 1.2.1.-). Catalysed by citronellol/citronellal dehydrogenase: CYFUS_002164.
Citronellyl-CoA => Geranoyl-CoA. Citronellyl-CoA + Acceptor <=> Geranoyl-CoA + Reduced acceptor (R08089, EC 1.3.99.-). Catalysed by citronellyl-CoA dehydrogenase: CYFUS_006518.
Links (S)-(-)-Citronellal and Citronellate. (S)-(-)-Citronellal + NAD+ + H2O <=> Citronellate + NADH + H+ (R08096, EC 1.2.1.-). Catalysed by citronellol/citronellal dehydrogenase: CYFUS_002164.
Links beta-Citronellol and (R)-(+)-Citronellal. beta-Citronellol + NAD+ <=> (R)-(+)-Citronellal + NADH + H+ (R10125, EC 1.1.1.-). Catalysed by citronellol/citronellal dehydrogenase: CYFUS_002164.
Links (-)-Citronellol and (S)-(-)-Citronellal. (-)-Citronellol + NAD+ <=> (S)-(-)-Citronellal + NADH + H+ (R10126, EC 1.1.1.-). Catalysed by citronellol/citronellal dehydrogenase: CYFUS_002164.

## Compounds on the reference map, across all species
Acetyl-CoA; 2-Methylpropanoyl-CoA; (+)-Camphor; (-)-Camphor; 3-(4-Methylpent-3-en-1-yl)pent-2-enedioyl-CoA; Geranial; Geraniol; Geranoyl-CoA; alpha-Pinene-oxide; 5-Oxo-1,2-campholide; (+)-Bornane-2,5-dione; 3-Methylcrotonyl-CoA; (+)-exo-5-Hydroxycamphor; (Z)-2-Methyl-5-isopropylhexa-2,5-dienal; 3-Hydroxy-3-(4-methylpent-3-en-1-yl)glutaryl-CoA; [(1R)-2,2,3-Trimethyl-5-oxocyclopent-3-enyl]acetyl-CoA; cis-Citral; (R)-(+)-Citronellal; beta-Citronellol; Nerol; alpha-Pinene; Pinocarvone; (S)-(-)-Citronellal; (-)-Citronellol; Myrtenol; Myrtenal; Myrtenic acid; Pinocarveol; trans-2-Methyl-5-isopropylhexa-2,5-dienal; trans-2-Methyl-5-isopropylhexa-2,5-dienoic acid; cis-2-Methyl-5-isopropylhexa-2,5-dienoic acid; trans-2-Methyl-5-isopropylhexa-2,5-dienoyl-CoA; cis-2-Methyl-5-isopropylhexa-2,5-dienoyl-CoA; 3-Hydroxy-2,6-dimethyl-5-methylene-heptanoyl-CoA; 2,6-Dimethyl-5-methylene-3-oxo-heptanoyl-CoA; 3-Isopropylbut-3-enoyl-CoA; 3-Isopropyl-3-butenoic acid; Geranic acid; Citronellate; Citronellyl-CoA; trans-Geranyl-CoA; 7-Methyl-3-oxo-6-octenoyl-CoA; (2E)-5-Methylhexa-2,4-dienoyl-CoA; 3-Hydroxy-5-methylhex-4-enoyl-CoA; 5-Methylhex-4-enoyl-CoA; 5-Methyl-3-oxo-4-hexenoyl-CoA; [(1R)-2,2,3-Trimethyl-5-oxocyclopent-3-enyl]acetate; Bornane-2,6-dione; [(2R)-3,3,4-Trimethyl-6-oxo-3,6-dihydro-1H-pyran-2-yl]acetyl-CoA; (+)-6-exo-Hydroxycamphor; (+)-6-endo-Hydroxycamphor; [(1S)-4-Hydroxy-2,2,3-trimethylcyclopent-3-enyl]acetate; (-)-Bornane-2,5-dione; (-)-5-Oxo-1,2-campholide; (-)-3-exo-Hydroxycamphor

## Related pathways
Valine, leucine and isoleucine degradation; Limonene degradation
